MapMan bin: RNA biosynthesis > RNA polymerase II-dependent transcription > transcription co-activation > SAGA complex > SPT recruitment module > component ADA1
Species: Micromonas commoda
Database: MapMan bin assignment (PLAZA 5.0)
Identifier: 15.3.4.3.3.2
Parent bin: RNA biosynthesis > RNA polymerase II-dependent transcription > transcription co-activation > SAGA complex > SPT recruitment module

Genes assigned to this bin (1):
- MCO07G127
